# Protein translocation > chloroplast > inner envelope TIC translocation system > AAA-ATPase motor complex

Organism: Gossypium hirsutum
Source: MapMan bin assignment (PLAZA 5.0)

Protein translocation > chloroplast > inner envelope TIC translocation system > AAA-ATPase motor complex > FtsH12-FtsHi subcomplex (8):
Gohir.D03G059400 Gohir.A13G125100 Gohir.D11G060900 Gohir.D13G128800 Gohir.A02G118800 Gohir.D07G183300 Gohir.A07G176200 Gohir.A11G056700

Protein translocation > chloroplast > inner envelope TIC translocation system > AAA-ATPase motor complex > regulatory component YCF2 (18):
Gohir.A02G069301, Gohir.A02G077401, Gohir.A03G089101, Gohir.A03G137650, Gohir.A04G039060, Gohir.A05G086350, Gohir.A12G048150, Gohir.A12G088950, Gohir.D01G101865, Gohir.D01G159050, Gohir.D02G117422, Gohir.D02G149651, Gohir.D05G322050, Gohir.D08G154540, Gohir.D08G169950, Gohir.D10G110850, Gohir.D11G237280, Gohir.D12G243150

Protein translocation > chloroplast > inner envelope TIC translocation system > AAA-ATPase motor complex > malate dehydrogenase component (6):
Gohir.A03G067000, Gohir.A07G066200, Gohir.D11G035100, Gohir.A11G031601, Gohir.D07G070700, Gohir.D03G093400

Identifier: 23.1.3.4
Parent bin: Protein translocation > chloroplast > inner envelope TIC translocation system
Child terms with annotated genes: Protein translocation > chloroplast > inner envelope TIC translocation system > AAA-ATPase motor complex > FtsH12-FtsHi subcomplex (8); Protein translocation > chloroplast > inner envelope TIC translocation system > AAA-ATPase motor complex > regulatory component YCF2 (18); Protein translocation > chloroplast > inner envelope TIC translocation system > AAA-ATPase motor complex > malate dehydrogenase component (6)
